5-phospho-alpha-D-ribose 1-diphosphate biosynthesis in Rousettus aegyptiacus

Class: Metabolic intermediate biosynthesis. Proteins placed by automatic annotation (unreviewed entries).

Sub-pathway: 5-phospho-alpha-D-ribose 1-diphosphate from D-ribose 5-phosphate (route I)
Step 1 of 1: ribose-phosphate diphosphokinase (EC 2.7.6.1). Genes: HJG63_015954 (A0A7J8ELH0)
  D-ribose 5-phosphate + ATP = 5-phospho-alpha-D-ribose 1-diphosphate + AMP + H(+) [RHEA:15609]

Not placed at a step:
Other members. Genes: HJG63_015953 (A0A7J8D7W9), HJG63_015952 (A0A7J8ELD8)
